Organism: Desulfopila aestuarii DSM 18488. Proteins placed by automatic annotation (unreviewed entries).

Member: phosphatidylglycerol--prolipoprotein diacylglyceryl transferase (EC 2.5.1.145). Genes: lgt (SAMN02745220_01309, A0A1M7Y2Z1)
  L-cysteinyl-[prolipoprotein] + a 1,2-diacyl-sn-glycero-3-phospho-(1'-sn-glycerol) = an S-1,2-diacyl-sn-glyceryl-L-cysteinyl-[prolipoprotein] + sn-glycerol 1-phosphate + H(+) [RHEA:56712]

Pathway: lipoprotein biosynthesis (diacylglyceryl transfer) (protein modification) in Desulfopila aestuarii DSM 18488.
